Oxidative phosphorylation in Rhodobacter capsulatus SB 1003

Class: Energy metabolism. Proteins placed by automatic annotation (unreviewed entries).

Member: cytochrome-c oxidase (EC 7.1.1.9). Genes: ccoN (RCAP_rcc01157, D5ARP4)
  4 Fe(II)-[cytochrome c] + O2 + 8 H(+)(in) = 4 Fe(III)-[cytochrome c] + 2 H2O + 4 H(+)(out) [RHEA:11436]
